Alpha-ribazole biosynthesis in Maridesulfovibrio gilichinskyi

Class: Nucleoside biosynthesis. Proteins placed by automatic annotation (unreviewed entries).

Sub-pathway: alpha-ribazole from 5,6-dimethylbenzimidazole
Step 1 of 2: nicotinate-nucleotide--dimethylbenzimidazole phosphoribosyltransferase (EC 2.4.2.21). Genes: cobT (SAMN06295933_1047, A0A1X7CPN2)
  5,6-dimethylbenzimidazole + nicotinate beta-D-ribonucleotide = alpha-ribazole 5'-phosphate + nicotinate + H(+) [RHEA:11196]
